One subsystem of EMBL GEMs Saccharothrix syringae NRRL B 16468, a genome-scale metabolic model of Saccharothrix syringae NRRL B 16468: 7 reactions and 1 gene.
The model file names no subsystems; reactions are grouped by the subsystem or pathway that their identifiers have in BiGG, VMH, KEGG or MetaCyc, so a group may be only a fragment of its pathway.

1. FMN dependent monooxygenase  ethanesulfonate
   O2 + Ethanesulfonate + Flavin mononucleotide reduced → Acetaldehyde + FMN + H+ + H2O + Sulfite  (cytosol)
   Genes: WP_033428334.1

2. FmnRD dependent monooxygenase  methanesulfonate
   Methanesulfonate + O2 + Flavin mononucleotide reduced → Formaldehyde + FMN + H+ + H2O + Sulfite  (cytosol)
   Genes: WP_033428334.1

3. FMN dependent monooxygenase  butanesulfonate
   O2 + Butanesulfonate + Flavin mononucleotide reduced → Butanal + FMN + H+ + H2O + Sulfite  (cytosol)
   Genes: WP_033428334.1

4. FMN dependent monooxygenase  hexanesulfonate
   O2 + Flavin mononucleotide reduced + Hexanesulfonate → FMN + H+ + H2O + Sulfite + Hexanal  (cytosol)
   Genes: WP_033428334.1

5. FMN dependent monooxygenase  taurine
   O2 + Taurine + Flavin mononucleotide reduced → FMN + H+ + H2O + Sulfite + Aminoacetaldehyde  (cytosol)
   Genes: WP_033428334.1

6. FMN dependent monooxygenase  sulfoacetate
   O2 + Flavin mononucleotide reduced + Sulfoacetate → FMN + Glyoxylate + H+ + H2O + Sulfite  (cytosol)
   Genes: WP_033428334.1

7. FMN dependent monooxygenase  isethionate
   O2 + Flavin mononucleotide reduced + Isethionate → FMN + Glycolaldehyde + H+ + H2O + Sulfite  (cytosol)
   Genes: WP_033428334.1

Subsystem: Phosphate and sulfur